Pathway: Methane metabolism - Nitratifractor salsuginis
KEGG pathway nsa00680
Organism: Nitratifractor salsuginis (Prokaryotes > Bacteria > Campylobacterota > Nitratifractor)
Projected from a reference pathway through KEGG orthologs, so not all of it need apply to this organism.
Class: Metabolism > Energy metabolism

Methane is metabolized principally by methanotrophs and methanogens in the global carbon cycle. Methanotrophs consume methane as the only source of carbon, while methanogens produce methane as a metabolic byproduct. Methylotrophs, which are microorganisms that can obtain energy for growth by oxidizing one-carbon compounds, such as methanol and methane, are situated between methanotrophs and methanogens. Methanogens can obtain energy for growth by converting a limited number of substrates to methane under anaerobic conditions. Three types of methanogenic pathways are known: CO2 to methane, methanol to methane, and acetate to methane. Methanogens use 2-mercaptoethanesulfonate (CoM; coenzyme M) as the terminal methyl carrier in methanogenesis and have four enzymes for CoM biosynthesis. Coenzyme B-Coenzyme M heterodisulfide reductase (Hdr), requiring for the final reaction steps of methanogenic pathway, is divided into two types: cytoplasmic HdrABC in most methanogens and membrane-bound HdrED in Methanosarcina species. In methanotrophs and methyltrophs methane is oxidized to form formaldehyde, which is at the diverging point for further oxidation to CO2 for energy source and assimilation for biosynthesis. There are three pathways that convert formaldehyde to C2 or C3 compounds: serine pathway, ribulose monophosphate pathway, and xylulose monophosphate pathway. The first two pathways are found in prokaryotes and the third is found in yeast. As a special case of methylotrophs, various amines can be used as carbon sources in trimethylamine metabolism.

Formaldehyde assimilation, ribulose monophosphate pathway (module M00345, complete in this genome)
Step 1: D-Ribulose 5-phosphate + Formaldehyde <=> D-arabino-Hex-3-ulose 6-phosphate (R05338, EC 4.1.2.43). Catalysed by 3-hexulose-6-phosphate synthase: Nitsa_1660.
Step 2: D-arabino-Hex-3-ulose 6-phosphate <=> D-Fructose 6-phosphate (R05339, EC 5.3.1.27). Catalysed by 6-phospho-3-hexuloisomerase: Nitsa_1661.
Step 3: D-Fructose 6-phosphate => D-Fructose 1,6-bisphosphate. ATP + D-Fructose 6-phosphate <=> ADP + D-Fructose 1,6-bisphosphate (R00756, EC 2.7.1.11). Catalysed by 6-phosphofructokinase 1: Nitsa_1009.
Step 4: D-Fructose 1,6-bisphosphate <=> D-Glyceraldehyde 3-phosphate. D-Fructose 1,6-bisphosphate <=> Glycerone phosphate + D-Glyceraldehyde 3-phosphate (R01068, EC 4.1.2.13). Catalysed by fructose-bisphosphate aldolase, class II: Nitsa_1365; fructose-bisphosphate aldolase / 6-deoxy-5-ketofructose 1-phosphate synthase: Nitsa_0969.

Serine biosynthesis, glycerate-3P => serine (module M00020, partly present)
Step 1: 3-Phospho-D-glycerate => 3-Phosphonooxypyruvate. 3-Phospho-D-glycerate + NAD+ <=> 3-Phosphonooxypyruvate + NADH + H+ (R01513, EC 1.1.1.95). Catalysed by D-3-phosphoglycerate dehydrogenase / 2-oxoglutarate reductase: Nitsa_0332.
Step 2: 3-Phosphonooxypyruvate => O-Phospho-L-serine. Reaction R04173. No gene is listed for this step.
Step 3: O-Phospho-L-serine => L-Serine. O-Phospho-L-serine + H2O <=> L-Serine + Orthophosphate (R00582, EC 3.1.3.3). Catalysed by phosphoserine phosphatase: Nitsa_1261.

Further reactions
Glycine => L-Serine. 5,10-Methylenetetrahydrofolate + Glycine + H2O <=> Tetrahydrofolate + L-Serine (R00945, EC 2.1.2.1). Catalysed by glycine hydroxymethyltransferase: Nitsa_1656.
2-Phospho-D-glycerate <=> Phosphoenolpyruvate. 2-Phospho-D-glycerate <=> Phosphoenolpyruvate + H2O (R00658, EC 4.2.1.11). Catalysed by enolase 1/2/3: Nitsa_0198, Nitsa_0973.
Oxaloacetate => (S)-Malate. (S)-Malate + NAD+ <=> Oxaloacetate + NADH + H+ (R00342, EC 1.1.1.37). Catalysed by malate dehydrogenase: Nitsa_0356.
Acetate <=> Acetyl phosphate. ATP + Acetate <=> ADP + Acetyl phosphate (R00315, EC 2.7.2.1). Catalysed by acetate kinase: Nitsa_0758.
Acetyl phosphate <=> Acetyl-CoA. Acetyl-CoA + Orthophosphate <=> CoA + Acetyl phosphate (R00230, EC 2.3.1.8). Catalysed by phosphate acetyltransferase: Nitsa_0757.
Acetate <=> Acetyl-CoA. ATP + Acetate + CoA <=> AMP + Diphosphate + Acetyl-CoA (R00235, EC 6.2.1.1). Catalysed by acetyl-CoA synthetase: Nitsa_1064.
(2R)-3-Sulfolactate => 3-Sulfopyruvate. (2R)-3-Sulfolactate + NAD+ <=> 3-Sulfopyruvate + NADH + H+ (R07136, EC 1.1.1.37). Catalysed by malate dehydrogenase: Nitsa_0356.
D-Fructose 1,6-bisphosphate => D-Fructose 6-phosphate. D-Fructose 1,6-bisphosphate + H2O <=> D-Fructose 6-phosphate + Orthophosphate (R00762, EC 3.1.3.11). Catalysed by fructose-1,6-bisphosphatase I: Nitsa_1093.
L-Serine => 5,10-Methylenetetrahydromethanopterin. L-Serine + 5,6,7,8-Tetrahydromethanopterin <=> 5,10-Methylenetetrahydromethanopterin + Glycine + H2O (R09099, EC 2.1.2.1). Catalysed by glycine hydroxymethyltransferase: Nitsa_1656.
2-Phospho-D-glycerate <=> 3-Phospho-D-glycerate (R01518, EC 5.4.2.11, 5.4.2.12). Catalysed by 2,3-bisphosphoglycerate-dependent phosphoglycerate mutase: Nitsa_0994; 2,3-bisphosphoglycerate-independent phosphoglycerate mutase: Nitsa_0488.
CO2 => Formate. Formate + NADP+ <=> CO2 + NADPH + H+ (R00134, EC 1.17.1.10). Catalysed by formate dehydrogenase (NADP+) beta subunit: Nitsa_0162.
Formate => CO2. Formate + NAD+ <=> H+ + CO2 + NADH (R00519, EC 1.17.1.9). Catalysed by formate dehydrogenase major subunit: Nitsa_0660.
Acetyl-CoA => Pyruvate. 2 Reduced ferredoxin + Acetyl-CoA + CO2 + 2 H+ <=> 2 Oxidized ferredoxin + Pyruvate + CoA (R01196, EC 1.2.7.1). Catalysed by pyruvate ferredoxin oxidoreductase alpha subunit: Nitsa_1748; pyruvate ferredoxin oxidoreductase beta subunit: Nitsa_1747; pyruvate ferredoxin oxidoreductase delta subunit: Nitsa_1749; pyruvate ferredoxin oxidoreductase gamma subunit: Nitsa_1750.
Pyruvate => Phosphoenolpyruvate. ATP + Pyruvate + H2O <=> AMP + Phosphoenolpyruvate + Orthophosphate (R00199, EC 2.7.9.2). Catalysed by pyruvate, water dikinase: Nitsa_0967.

Compounds on the reference map, across all species
CO2; Pyruvate; Acetyl-CoA; Acetate; Oxaloacetate; Glycine; Glyoxylate; Formate; L-Serine; Formaldehyde; Phosphoenolpyruvate; L-Tyrosine; D-Fructose 6-phosphate; Tetrahydrofolate; Glycerone phosphate; D-Glyceraldehyde 3-phosphate; Methanol; 5,10-Methylenetetrahydrofolate; (S)-Malate; Hydroxypyruvate; Glycerone; 3-Phospho-D-glycerate; D-Ribulose 5-phosphate; Methylamine; Acetyl phosphate; D-Xylulose 5-phosphate; CO; D-Glycerate; 2-Oxoadipate; D-Fructose 1,6-bisphosphate; Tyramine; Dimethylamine; Trimethylamine; Sulfoacetaldehyde; 2-Phospho-D-glycerate; Methanofuran; Coenzyme F420; Formylmethanofuran; O-Phospho-L-serine; S-Formylglutathione; N-Methyl-L-glutamate; Reduced coenzyme F420; Trimethylamine N-oxide; 5,6,7,8-Tetrahydromethanopterin; 5-Formyl-5,6,7,8-tetrahydromethanopterin; Methane; 3-Phosphonooxypyruvate; Coenzyme M; 2-(Methylthio)ethanesulfonate; 5,10-Methenyltetrahydromethanopterin; L-Malyl-CoA; 5,10-Methylenetetrahydromethanopterin; 5-Methyl-5,6,7,8-tetrahydromethanopterin; Coenzyme B; 5-Amino-6-(1-D-ribitylamino)uracil; Coenzyme M 7-mercaptoheptanoylthreonine-phosphate heterodisulfide; 3-Sulfopyruvate; D-arabino-Hex-3-ulose 6-phosphate; (2R)-O-Phospho-3-sulfolactate; (2R)-3-Sulfolactate; S-(Hydroxymethyl)glutathione; (R)-(Homo)2-citrate; 2-Oxopimelate; 2-Oxosuberate; 7-Oxoheptanoic acid; 7-Mercaptoheptanoic acid; 7-Mercaptoheptanoylthreonine; (-)-threo-Iso(homo)2-citrate; (R)-(Homo)3-citrate; (-)-threo-Iso(homo)3-citrate; 5-Methyl-H4SPT; Tetrahydrosarcinapterin; Coenzyme F420-3; Coenzyme F420-1; Coenzyme F420-0; 7,8-Didemethyl-8-hydroxy-5-deazariboflavin; (2S)-Lactyl-2-diphospho-5'-guanosine; (2S)-2-Phospholactate; cis-(Homo)2-aconitate; cis-(Homo)3-aconitate; gamma-Glutamyltyramine; (5-Formylfuran-3-yl)methyl phosphate; [5-(Aminomethyl)furan-3-yl]methyl phosphate; [5-(Aminomethyl)furan-3-yl]methyl diphosphate; (4-{4-[2-(gamma-L-Glutamylamino)ethyl]phenoxymethyl}furan-2-yl)methanamine; 5-Amino-5-(4-hydroxybenzyl)-6-(D-ribitylimino)-5,6-dihydrouracil; Dehydro coenzyme F420-0; Enolpyruvoyl-2-diphospho-5'-guanosine

Modules complete in this genome
Formaldehyde assimilation, ribulose monophosphate pathway (M00345)

Related pathways
Glycolysis / Gluconeogenesis; Pentose phosphate pathway; Glycine, serine and threonine metabolism; Lysine biosynthesis; Glyoxylate and dicarboxylate metabolism; Other carbon fixation pathways; Riboflavin metabolism; Folate biosynthesis; Nitrogen metabolism; Sulfur metabolism
